# Cell wall organisation > pectin > xylogalacturonan > biosynthesis

Organism: Beta vulgaris
Source: MapMan bin assignment (PLAZA 5.0)

Cell wall organisation > pectin > xylogalacturonan > biosynthesis > xylogalacturonan xylosyltransferase (4):
EL10Ac7g17059, EL10Ac8g18734, EL10Ac2g04193, EL10Ac7g16749

Identifier: 21.3.4.1
Parent bin: Cell wall organisation > pectin > xylogalacturonan
Child terms with annotated genes: Cell wall organisation > pectin > xylogalacturonan > biosynthesis > xylogalacturonan xylosyltransferase (4)
